Organism: Ornithinicoccus hortensis. Proteins placed by automatic annotation (unreviewed entries).

Member: ribonucleoside-diphosphate reductase (EC 1.17.4.1). Genes: FB467_2555 (A0A542YTJ2), FB467_2554 (A0A542YTJ4)
  a 2'-deoxyribonucleoside 5'-diphosphate + [thioredoxin]-disulfide + H2O = a ribonucleoside 5'-diphosphate + [thioredoxin]-dithiol [RHEA:23252]

Pathway: DNA replication (genetic information processing) in Ornithinicoccus hortensis.
